One subsystem of EMBL GEMs Holospora undulata HU1, a genome-scale metabolic model of Holospora undulata HU1: 3 reactions and 4 genes.
The model file names no subsystems; reactions are grouped by the subsystem or pathway that their identifiers have in BiGG, VMH, KEGG or MetaCyc, so a group may be only a fragment of its pathway.

- L-Alanine <-> D-Alanine in the cytosol. Alanine racemase (EC 5.1.1.1), encoded by WP_006299305.1.
- L-Aspartate + ATP + L-Glutamine + H2O -> AMP + L-Asparagine + L-Glutamate + H+ + Diphosphate in the cytosol. Asparagine synthase (glutamine-hydrolysing) (EC 6.3.5.4), encoded by WP_006289741.1 or WP_006302524.1.
- 2-Oxoglutarate + L-Aspartate <-> L-Glutamate + Oxaloacetate in the cytosol. Aspartate transaminase (EC 2.6.1.1), encoded by WP_006302353.1.

Subsystem: Alanine and Aspartate Metabolism